# FoxO signaling pathway - Embiotoca jacksoni (black perch)
KEGG pathway eja04068
Organism: Embiotoca jacksoni (black perch) (Eukaryotes > Animals > Fishes > other Teleostei)
Derived from the reference map by orthology, which does not show that the pathway is active here.
Class: Environmental Information Processing > Signal transduction

Interactions and regulation (reference wiring, genes placed by orthology)
- Key: -> activation, -| inhibition, => induced expression, =| repressed expression, --- binding, -+- dissociation, ..> indirect effect, -/- lost interaction, ... state change.
- tgfb1a group (tgfb1a, tgfb5, tgfb2, tgfb3, 138193832 [TGFB3]) -> tgfbr1b group (tgfbr1b, tgfbr2l, 138194597 [TGFBR2], 138214856 [TGFBR2])
- tgfbr1b group -> smad3b/138212916 [SMAD3]
- ADP -> stk11
- stk11 -> prkaa2 group (prkaa2, prkaa1, prkab1b, prkab2, prkab1a, prkag3b, prkag1, prkag3a, 138202972 [PRKAG]); foxo1a group (foxo1a, foxo3b, foxo3a, foxo6b, foxo4, 138196509 [FOXO1], 138193954 [FOXO6]) (phosphorylation)
- prkaa2 group -> foxo1a group (phosphorylation)
- AMP -> stk11
- smad4a group (smad4a, smad10a, 138191784 [SMAD4], 138214877 [SMAD4]) -> smad3b/138212916 [SMAD3]
- mapk8a group (mapk8a, mapk8b, mapk10, mapk9) -> foxo1a group (phosphorylation)
- 138210432 [STK4] -> foxo1a group (phosphorylation)
- nlk1/nlk2 -| foxo1a group (phosphorylation)
- igf3/igf1 -> igf1ra/138213361 [IGF1R]
- igf1ra/138213361 [IGF1R] -> irs2b
- irs2b -> pik3cd group (pik3cd, pik3cb, pik3r3b, pik3r2, pik3r1, 138192213 [PIK3CA_B_D], 138200407 [PIK3CA_B_D], 138215283 [PIK3CA_B_D], 138194702 [PIK3R1_2_3], 138200542 [PIK3R1_2_3], 138207343 [PIK3R1_2_3])
- pik3cd group -> Phosphatidylinositol-3,4,5-trisphosphate
- Phosphatidylinositol-3,4,5-trisphosphate -> pdpk1b
- pdpk1b -> ikbkb/138195412 [IKBKA]/138204651 [IKBKA]; akt2 group (akt2, akt1, akt3b, 138195209 [AKT], 138207656 [AKT]); sgk2b group (sgk2b, sgk1, sgk2a, sgk3, 138214841 [SGK1]) (phosphorylation)
- sgk2b group -| foxo1a group (phosphorylation)
- akt2 group -> ikbkb/138195412 [IKBKA]/138204651 [IKBKA] (phosphorylation)
- akt2 group -| foxo1a group (phosphorylation)
- ikbkb/138195412 [IKBKA]/138204651 [IKBKA] -| foxo1a group (phosphorylation)
- ikbkb/138195412 [IKBKA]/138204651 [IKBKA] -| ptenb/138195296 [PTEN]
- ptenb/138195296 [PTEN] -| Phosphatidylinositol-3,4,5-trisphosphate (dephosphorylation)
- ins/insb -> insrb/insra
- insrb/insra -> irs2b
- setd7 -| foxo1a group (methylation)
- L-Glutamate -> grm1a/grm1b
- grm1a/grm1b --- 138200530 [HOMER]; agap2/138202117 [AGAP2]
- 138200530 [HOMER] -> pik3cd group (indirect effect)
- agap2/138202117 [AGAP2] -> pik3cd group (indirect effect)
- il6 -> stat3 (indirect effect)
- stat3 -> foxo1a group
- il10 -> stat3 (indirect effect)
- csnk1e/138198229 [CSNK1E] -> foxo1a group (phosphorylation)
- mapk13 group (mapk13, mapk14a, mapk11, mapk12b, mapk14b, mapk12a, 138193355 [P38]) -> foxo1a group (phosphorylation)
- cdk2 -| foxo1a group (phosphorylation)
- prmt1 -> foxo1a group (methylation)
- usp7 -| foxo1a group
- foxo1a group => ccnb1/ccnb3/138213828 [CCNB2]; ccnd1 group (ccnd1, ccnd2a, ccndx, 138206068 [CCND1], 138207597 [CCND2]); ccng2; cdkn2; cdkn2d; cdkn1a/cdkn1d; cdkn1bb/138202658 [CDKN1B]; rbl2; plk1 group (plk1, plk2b, plk3, plk4); gadd45ga group (gadd45ga, gadd45aa, gadd45ab, 138193753 [GADD45], 138200146 [GADD45], 138204140 [GADD45], 138204150 [GADD45]); faslg/cd40lg; 138195164 [BCL2L11]; tnfsf10/138200168 [TNFSF10]; bcl6ab/bcl6aa; 138195277 [BNIP3]/138210516 [BNIP3]; atg12; gabarapl2 group (gabarapl2, 138194096 [GABARAP], 138210567 [GABARAP], 138213875 [GABARAP]); cat; sod2; atm; pck2 group (pck2, pck1, 138199170 [pckA], 138199172 [pckA], 138199180 [pckA], 138199198 [pckA]); g6pc1a.2 group (g6pc1a.2, g6pc1a.1, g6pc3, 138201599 [G6PC]); il7r; klf2b/138199103 [KLF2]; s1pr1/s1pr4; rag1/rag2; fbxo32/fbxo25
- egf -> egfra/138215429 [EGFR]
- egfra/138215429 [EGFR] -> grb2b
- grb2b -> sos2/138208866 [SOS]
- sos2/138208866 [SOS] -> kras/138205989 [HRAS]/138198127 [KRAS]
- kras/138205989 [HRAS]/138198127 [KRAS] -> braf/raf1a/araf
- braf/raf1a/araf -> map2k1/map2k2a/map2k2b (phosphorylation)
- map2k1/map2k2a/map2k2b -> mapk3/mapk1 (phosphorylation)
- mapk3/mapk1 -| foxo1a group (phosphorylation)

Genes
- 138192213: phosphatidylinositol 4,5-bisphosphate 3-kinase catalytic subunit alpha isoform [K00922; EC 2.7.1.153]
- pik3cd (138192793): (RefSeq) phosphatidylinositol 4,5-bisphosphate 3-kinase catalytic subunit delta isoform [K00922; EC 2.7.1.153]
- pik3cb (138197029): (RefSeq) phosphatidylinositol 4,5-bisphosphate 3-kinase catalytic subunit beta isoform [K00922; EC 2.7.1.153]
- 138200407: phosphatidylinositol 4,5-bisphosphate 3-kinase catalytic subunit alpha isoform-like [K00922; EC 2.7.1.153]
- 138215283: phosphatidylinositol 4,5-bisphosphate 3-kinase catalytic subunit alpha isoform-like isoform X1 [K00922; EC 2.7.1.153]
- 138201599: glucose-6-phosphatase 2-like [K01084; EC 3.1.3.9]
- g6pc1a.2 (138204711): (RefSeq) glucose-6-phosphatase catalytic subunit 1 [K01084; EC 3.1.3.9]
- g6pc1a.1 (138204712): (RefSeq) glucose-6-phosphatase a, catalytic subunit, tandem duplicate 1 [K01084; EC 3.1.3.9]
- g6pc3 (138204739): (RefSeq) glucose-6-phosphatase 3 [K01084; EC 3.1.3.9]
- 138195296: phosphatidylinositol 3,4,5-trisphosphate 3-phosphatase and dual-specificity protein phosphatase PTEN isoform X1 [K01110; EC 3.1.3.16, 3.1.3.48, 3.1.3.67]
- ptenb (138204559): (RefSeq) phosphatidylinositol 3,4,5-trisphosphate 3-phosphatase and dual-specificity protein phosphatase PTEN [K01110; EC 3.1.3.16, 3.1.3.48, 3.1.3.67]
- 138199170: phosphoenolpyruvate carboxykinase [GTP], mitochondrial-like [K01596; EC 4.1.1.32]
- 138199172: phosphoenolpyruvate carboxykinase [GTP], mitochondrial-like [K01596; EC 4.1.1.32]
- 138199180: phosphoenolpyruvate carboxykinase [GTP], mitochondrial-like [K01596; EC 4.1.1.32]
- 138199198: phosphoenolpyruvate carboxykinase [GTP], mitochondrial-like [K01596; EC 4.1.1.32]
- pck2 (138199388): (RefSeq) phosphoenolpyruvate carboxykinase [GTP], mitochondrial [K01596; EC 4.1.1.32]
- pck1 (138210467): (RefSeq) phosphoenolpyruvate carboxykinase, cytosolic [GTP] [K01596; EC 4.1.1.32]
- cdk2 (138202231): (RefSeq) cyclin-dependent kinase 2 [K02206; EC 2.7.11.22]
- 138194702: phosphoinositide-3-kinase regulatory subunit alpha/beta/delta [K02649]
- pik3r3b (138200334): phosphoinositide-3-kinase regulatory subunit alpha/beta/delta [K02649]
- 138200542: phosphoinositide-3-kinase regulatory subunit alpha/beta/delta [K02649]
- pik3r2 (138202775): phosphoinositide-3-kinase regulatory subunit alpha/beta/delta [K02649]
- pik3r1 (138204876): phosphoinositide-3-kinase regulatory subunit alpha/beta/delta [K02649]
- 138207343: phosphoinositide-3-kinase regulatory subunit alpha/beta/delta [K02649]
- 138205989: GTPase HRas [K02833]
- sos2 (138204951): son of sevenless [K03099]
- 138208866: son of sevenless [K03099]
- cat (138205819): (RefSeq) catalase [K03781; EC 1.11.1.6]
- skp2 (138210048): F-box and leucine-rich repeat protein 1 (S-phase kinase-associated protein 2) [K03875]
- s1pr1 (138193748): sphingosine 1-phosphate receptor 1 [K04288]
- s1pr4 (138198834): sphingosine 1-phosphate receptor 4 [K04293]
- egf (138211321): epidermal growth factor [K04357]
- egfra (138203074): (RefSeq) epidermal growth factor receptor isoform X1 [K04361; EC 2.7.10.1]
- 138215429: melanoma receptor tyrosine-protein kinase-like [K04361; EC 2.7.10.1]
- grb2b (138198187): growth factor receptor-bound protein 2 [K04364]
- braf (138202424): (RefSeq) serine\/threonine-protein kinase B-raf isoform X1 [K04365; EC 2.7.11.1]
- raf1a (138192592): (RefSeq) raf-1 proto-oncogene, serine\/threonine kinase a isoform X1 [K04366; EC 2.7.11.1]
- map2k1 (138205751): (RefSeq) dual specificity mitogen-activated protein kinase kinase 1 [K04368; EC 2.7.12.2]
- map2k2a (138198672): (RefSeq) dual specificity mitogen-activated protein kinase kinase 2a [K04369; EC 2.7.12.2]
- map2k2b (138202834): (RefSeq) dual specificity mitogen-activated protein kinase kinase 2b [K04369; EC 2.7.12.2]
- mapk3 (138198379): mitogen-activated protein kinase 3 [K04371; EC 2.7.11.24]
- mapk1 (138215742): mitogen-activated protein kinase 1 [K04371; EC 2.7.11.24]
- 138194597: TGF-beta receptor type-2-like [K04388; EC 2.7.11.30]
- tgfbr2l (138201520): (RefSeq) TGF-beta receptor type-2 [K04388; EC 2.7.11.30]
- 138214856: TGF-beta receptor type-2-like isoform X1 [K04388; EC 2.7.11.30]
- faslg (138198490): tumor necrosis factor ligand superfamily member 6 [K04389]
- cd40lg (138211344): tumor necrosis factor ligand superfamily member 6 [K04389]
- gadd45ga (138191867): growth arrest and DNA-damage-inducible protein [K04402]
- gadd45aa (138192283): growth arrest and DNA-damage-inducible protein [K04402]
- 138193753: growth arrest and DNA-damage-inducible protein [K04402]
- gadd45ab (138199051): growth arrest and DNA-damage-inducible protein [K04402]
- 138200146: growth arrest and DNA-damage-inducible protein [K04402]
- 138204140: growth arrest and DNA-damage-inducible protein [K04402]
- 138204150: growth arrest and DNA-damage-inducible protein [K04402]
- 138210432: serine/threonine kinase 4 [K04411]
- mapk8a (138195395): mitogen-activated protein kinase 8 isoform X1 [K04440; EC 2.7.11.24]
- mapk8b (138202248): mitogen-activated protein kinase 8 isoform X1 [K04440; EC 2.7.11.24]
- mapk10 (138210882): mitogen-activated protein kinase 10 isoform X1 [K04440; EC 2.7.11.24]
- mapk9 (138211006): mitogen-activated protein kinase 9 isoform X1 [K04440; EC 2.7.11.24]
- mapk13 (138192631): mitogen-activated protein kinase 13 [K04441; EC 2.7.11.24]
- mapk14a (138192746): mitogen-activated protein kinase 14A isoform X1 [K04441; EC 2.7.11.24]
- 138193355: mitogen-activated protein kinase 14A [K04441; EC 2.7.11.24]
- mapk11 (138202541): mitogen-activated protein kinase 11 [K04441; EC 2.7.11.24]
- mapk12b (138202700): mitogen-activated protein kinase 12b [K04441; EC 2.7.11.24]
- mapk14b (138202980): mitogen-activated protein kinase 14B isoform X1 [K04441; EC 2.7.11.24]
- mapk12a (138206726): mitogen-activated protein kinase 12 [K04441; EC 2.7.11.24]
- 138195209: RAC-gamma serine\/threonine-protein kinase isoform X1 [K04456; EC 2.7.11.1]
- akt2 (138197153): (RefSeq) RAC-beta serine\/threonine-protein kinase [K04456; EC 2.7.11.1]
- akt1 (138199796): (RefSeq) RAC-alpha serine\/threonine-protein kinase isoform X1 [K04456; EC 2.7.11.1]
- 138207656: RAC-beta serine\/threonine-protein kinase-like [K04456; EC 2.7.11.1]
- akt3b (138208632): (RefSeq) RAC-gamma serine\/threonine-protein kinase [K04456; EC 2.7.11.1]
- 138195412: inhibitor of nuclear factor kappa-B kinase subunit alpha-like isoform X1 [K04467; EC 2.7.11.10]
- 138204651: inhibitor of nuclear factor kappa-B kinase subunit alpha-like isoform X1 [K04467; EC 2.7.11.10]
- nlk1 (138207837): (RefSeq) nemo-like kinase, type 1 [K04468; EC 2.7.11.24]
- nlk2 (138208588): (RefSeq) serine\/threonine-protein kinase NLK isoform X1 [K04468; EC 2.7.11.24]
- crebbpb (138198014): (RefSeq) CREB binding protein b isoform X1 [K04498; EC 2.3.1.48]
- ep300b (138198260): (RefSeq) histone acetyltransferase p300 isoform X1 [K04498; EC 2.3.1.48]
- ep300a (138202230): (RefSeq) histone acetyltransferase p300 isoform X1 [K04498; EC 2.3.1.48]
- crebbpa (138208601): (RefSeq) CREB-binding protein isoform X1 [K04498; EC 2.3.1.48]
- 138191784: mothers against decapentaplegic homolog 4 [K04501]
- smad4a (138212194): mothers against decapentaplegic homolog 4 [K04501]
- smad10a (138214408): mothers against decapentaplegic homolog 4 [K04501]
- 138214877: mothers against decapentaplegic homolog 4 [K04501]
- 138206068: G1/S-specific cyclin-D1 [K04503]
- ccnd1 (138215665): G1/S-specific cyclin-D1 [K04503]
- ins (138194919): insulin [K04526]
- insb (138211340): insulin [K04526]
- insrb (138198838): (RefSeq) insulin receptor b [K04527; EC 2.7.10.1]
- insra (138203144): (RefSeq) insulin receptor a [K04527; EC 2.7.10.1]
- sod2 (138203356): (RefSeq) superoxide dismutase [Mn], mitochondrial [K04564; EC 1.15.1.1]
- grm1a (138203395): metabotropic glutamate receptor 1 [K04603]
- grm1b (138204992): metabotropic glutamate receptor 1 [K04603]
- tgfbr1b (138199299): (RefSeq) TGF-beta receptor type-1b [K04674; EC 2.7.11.30]
- cdkn2 (138209211): cyclin-dependent kinase inhibitor 2B [K04685]
- stat3 (138197770): signal transducer and activator of transcription 3 [K04692]
- tnfsf10 (138193852): tumor necrosis factor ligand superfamily member 10 [K04721]
- 138200168: tumor necrosis factor ligand superfamily member 10 [K04721]
- atm (138197101): (RefSeq) serine-protein kinase ATM [K04728; EC 2.7.11.1]
- il7r (138209279): interleukin 7 receptor [K05072]
- igf1ra (138206678): (RefSeq) insulin-like growth factor 1a receptor isoform X1 [K05087; EC 2.7.10.1]
- 138213361: insulin-like growth factor 1 receptor [K05087; EC 2.7.10.1]
- il6 (138214706): interleukin-6 [K05405]
- il10 (138199314): interleukin 10 [K05443]
- igf3 (138192089): insulin-like growth factor 1 [K05459]
- igf1 (138192445): insulin-like growth factor 1 [K05459]
- ccnb1 (138205314): G2/mitotic-specific cyclin-B1 [K05868]
- pdpk1b (138202093): (RefSeq) 3-phosphoinositide-dependent protein kinase 1 isoform X1 [K06276; EC 2.7.11.1]
- cdkn2d (138209365): cyclin-dependent kinase inhibitor 2D [K06623]
- 138202658: cyclin-dependent kinase inhibitor 1B [K06624]
- cdkn1bb (138206241): cyclin-dependent kinase inhibitor 1B [K06624]
- cdkn1a (138200683): cyclin-dependent kinase inhibitor 1A [K06625]
- cdkn1d (138202657): cyclin-dependent kinase inhibitor 1A [K06625]
- plk1 (138208978): (RefSeq) serine\/threonine-protein kinase PLK1 [K06631; EC 2.7.11.21]
- mdm2 (138213518): (RefSeq) E3 ubiquitin-protein ligase Mdm2 [K06643; EC 2.3.2.27]
- irs2b (138200985): insulin receptor substrate 2 [K07187]
- 138210561: MFS transporter, SP family, solute carrier family 2 (facilitated glucose transporter), member 4 [K07191]
- prkaa2 (138198874): (RefSeq) 5'-AMP-activated protein kinase catalytic subunit alpha-2 isoform X1 [K07198; EC 2.7.11.31]
- prkaa1 (138209956): (RefSeq) 5'-AMP-activated protein kinase catalytic subunit alpha-1 [K07198; EC 2.7.11.31]
- prkab1b (138191779): 5'-AMP-activated protein kinase, regulatory beta subunit [K07199]
- prkab2 (138202860): 5'-AMP-activated protein kinase, regulatory beta subunit [K07199]
- prkab1a (138205787): 5'-AMP-activated protein kinase, regulatory beta subunit [K07199]
- prkag3b (138201182): 5'-AMP-activated protein kinase, regulatory gamma subunit [K07200]
- prkag1 (138201324): 5'-AMP-activated protein kinase, regulatory gamma subunit [K07200]
- 138202972: 5'-AMP-activated protein kinase, regulatory gamma subunit [K07200]
- prkag3a (138208526): 5'-AMP-activated protein kinase, regulatory gamma subunit [K07200]
- 138196509: forkhead box protein O1 [K07201]
- foxo1a (138205299): forkhead box protein O1 [K07201]
- ikbkb (138215773): inhibitor of nuclear factor kappa-B kinase subunit beta [K07209; EC 2.7.11.10]
- stk11 (138202845): (RefSeq) serine\/threonine-protein kinase STK11 [K07298; EC 2.7.11.1]
- 138198127: GTPase KRas [K07827]
- kras (138205776): GTPase KRas [K07827]
- atg12 (138194117): ubiquitin-like protein ATG12 [K08336]
- 138194096: GABA(A) receptor-associated protein [K08341]
- gabarapl2 (138205945): gamma-aminobutyric acid receptor-associated protein-like 2 [K08341]
- 138210567: GABA(A) receptor-associated protein [K08341]
- 138213875: GABA(A) receptor-associated protein [K08341]
- araf (138208329): (RefSeq) serine\/threonine-protein kinase A-Raf [K08845; EC 2.7.11.1]
- plk2b (138191622): (RefSeq) serine\/threonine-protein kinase PLK2b isoform X1 [K08861; EC 2.7.11.21]
- plk3 (138202933): (RefSeq) serine\/threonine-protein kinase PLK3 [K08862; EC 2.7.11.21]
- plk4 (138199914): (RefSeq) serine\/threonine-protein kinase PLK4 isoform X1 [K08863; EC 2.7.11.21]
- 138198229: casein kinase I [K08960; EC 2.7.11.1]
- csnk1e (138202214): (RefSeq) casein kinase I [K08960; EC 2.7.11.1]
- foxg1c (138196896): forkhead box protein G [K09385]
- foxg1a (138200258): forkhead box protein G [K09385]
- 138215193: forkhead box protein G [K09385]
- foxo3b (138203364): forkhead box protein O3 [K09408]
- foxo3a (138204979): forkhead box protein O3 [K09408]
- foxo6b (138214826): forkhead box protein O3 [K09408]
- ccng2 (138210038): cyclin G2 [K10146]
- ccnd2a (138205870): G1/S-specific cyclin-D2 [K10151]
- 138207597: G1/S-specific cyclin-D2 [K10151]
- ccndx (138207746): G1/S-specific cyclin-D2 [K10151]
- fbxo32 (138194486): F-box protein 25/32 [K10305]
- fbxo25 (138203415): F-box protein 25/32 [K10305]
- rag1 (138206213): (RefSeq) V(D)J recombination-activating protein 1 [K10628; EC 2.3.2.27]
- rag2 (138206288): recombination-activating protein 2 [K10988]
- sirt1 (138195581): (RefSeq) NAD-dependent protein deacetylase sirtuin-1 [K11411; EC 2.3.1.286]
- setd7 (138211390): (RefSeq) histone-lysine N-methyltransferase SETD7 isoform X1 [K11431; EC 2.1.1.364]
- prmt1 (138215473): (RefSeq) protein arginine N-methyltransferase 1 isoform X1 [K11434; EC 2.1.1.319]
- usp7 (138198328): (RefSeq) ubiquitin carboxyl-terminal hydrolase 7 isoform X1 [K11838; EC 3.4.19.12]
- foxo4 (138210938): forkhead box protein O4 [K12358]
- sgk2b (138194254): (RefSeq) serine\/threonine-protein kinase Sgk2b [K13302; EC 2.7.11.1]
- sgk1 (138203455): (RefSeq) serine\/threonine-protein kinase Sgk1 isoform X1 [K13302; EC 2.7.11.1]
- 138214841: serine\/threonine-protein kinase Sgk1 isoform X1 [K13302; EC 2.7.11.1]
- sgk2a (138192784): (RefSeq) serine\/threonine-protein kinase Sgk2 [K13303; EC 2.7.11.1]
- sgk3 (138199534): (RefSeq) serine\/threonine-protein kinase Sgk3 [K13304; EC 2.7.11.1]
- tgfb1a (138205254): transforming growth factor beta-1 [K13375]
- tgfb5 (138211202): transforming growth factor beta-2 [K13376]
- tgfb2 (138211830): transforming growth factor beta-2 [K13376]
- 138193832: transforming growth factor beta-3 [K13377]
- tgfb3 (138199852): transforming growth factor beta-3 [K13377]
- 138200530: homer protein homolog 3-like [K15010]
- 138195277: BCL2/adenovirus E1B 19 kDa protein-interacting protein 3-like [K15464]
- 138210516: BCL2/adenovirus E1B 19 kDa protein-interacting protein 3 [K15464]
- bcl6ab (138192290): B-cell lymphoma 6 protein [K15618]
- bcl6aa (138199002): B-cell lymphoma 6 protein [K15618]
- rbl2 (138192540): retinoblastoma-like protein 2 [K16332]
- 138195164: Bcl-2-like protein 11 [K16341]
- 138199103: krueppel-like factor 2 [K17845]
- klf2b (138203155): krueppel-like factor 2 [K17845]
- 138193954: forkhead box protein O6 [K17847]
- agap2 (138194666): Arf-GAP with GTPase, ANK repeat and PH domain-containing protein 2 [K17848]
- 138202117: Arf-GAP with GTPase, ANK repeat and PH domain-containing protein 2 [K17848]
- 138213828: G2/mitotic-specific cyclin-B2-like [K21770]
- ccnb3 (138204147): G2/mitotic-specific cyclin-B3 [K21771]
- smad3b (138205842): mothers against decapentaplegic homolog 3 [K23605]
- 138212916: mothers against decapentaplegic homolog 3 [K23605]
